Hexose metabolism in Dyadobacter frigoris

Class: Carbohydrate metabolism. Proteins placed by automatic annotation (unreviewed entries).

Member: aldose 1-epimerase (EC 5.1.3.3). Genes: FDK13_12525 (A0A4U6D5I6)
  alpha-D-glucose = beta-D-glucose [RHEA:10264]
